Protoporphyrin-IX biosynthesis in Lineolata rhizophorae

Class: Porphyrin-containing compound metabolism. Proteins placed by automatic annotation (unreviewed entries).

Sub-pathway: 5-aminolevulinate from glycine
Step 1 of 1: 5-aminolevulinate synthase (EC 2.3.1.37). Genes: BDY21DRAFT_286114 (A0A6A6NZI6)
  succinyl-CoA + glycine + H(+) = 5-aminolevulinate + CO2 + CoA [RHEA:12921]

Sub-pathway: coproporphyrinogen-III from 5-aminolevulinate
Step 1 of 4: porphobilinogen synthase (EC 4.2.1.24). Genes: BDY21DRAFT_278294 (A0A6A6PCC7)
  2 5-aminolevulinate = porphobilinogen + 2 H2O + H(+) [RHEA:24064]
Step 2 of 4: hydroxymethylbilane synthase (EC 2.5.1.61). Genes: BDY21DRAFT_355601 (A0A6A6NPM7)
  4 porphobilinogen + H2O = hydroxymethylbilane + 4 NH4(+) [RHEA:13185]
Step 4 of 4: uroporphyrinogen decarboxylase (EC 4.1.1.37). Genes: BDY21DRAFT_177735 (A0A6A6P7B5)
  uroporphyrinogen III + 4 H(+) = coproporphyrinogen III + 4 CO2 [RHEA:19865]
  uroporphyrinogen I + 4 H(+) = coproporphyrinogen I + 4 CO2 [RHEA:31239]

Sub-pathway: protoporphyrin-IX from protoporphyrinogen-IX
Step 1 of 1: protoporphyrinogen oxidase (EC 1.3.3.4). Genes: BDY21DRAFT_396643 (A0A6A6NV03)
  protoporphyrinogen IX + 3 O2 = protoporphyrin IX + 3 H2O2 [RHEA:25576]

Not placed at a step:
Other members. Genes: BDY21DRAFT_344255 (A0A6A6P0L6), BDY21DRAFT_383284 (A0A6A6PF64)
